Organism: Solanum tuberosum
Source: MapMan bin assignment (PLAZA 5.0)

NdhA-specific mRNA splicing factor (1):
- LOC102590177 (pentatricopeptide repeat-containing protein At2g35130)

Factor (1):
LOC102591571

Factor (1):
- LOC102590174 (psbQ-like protein 3, chloroplastic)

Cpn60 chaperonin heterodimer (6):
LOC102577525 LOC102577751 LOC102587813 LOC102591210 LOC102594819 PGSC0003DMG400025122

Factor (1):
- LOC102586399 (dihydrodipicolinate reductase-like protein CRR1, chloroplastic)

Factor (1):
LOC102601753

Factor (1):
- LOC102595808 (protein CHLORORESPIRATORY REDUCTION 6, chloroplastic)

Factor (1):
LOC102581039

Factor (1):
LOC102593667

Factor (1):
LOC102601546

Factor (1):
LOC102592680

MapMan bin: Photosynthesis > photophosphorylation > chlororespiration > NADH dehydrogenase-like (NDH) complex > assembly and maintenance
Identifier: 1.1.8.1.6
Parent bin: Photosynthesis > photophosphorylation > chlororespiration > NADH dehydrogenase-like (NDH) complex
Child terms with annotated genes: Photosynthesis > photophosphorylation > chlororespiration > NADH dehydrogenase-like (NDH) complex > assembly and maintenance > ndhA-specific mRNA splicing factor (1); Photosynthesis > photophosphorylation > chlororespiration > NADH dehydrogenase-like (NDH) complex > assembly and maintenance > assembly factor (CRR9) (1); Photosynthesis > photophosphorylation > chlororespiration > NADH dehydrogenase-like (NDH) complex > assembly and maintenance > assembly factor (PQL3) (1); Photosynthesis > photophosphorylation > chlororespiration > NADH dehydrogenase-like (NDH) complex > assembly and maintenance > Cpn60 chaperonin heterodimer (6); Photosynthesis > photophosphorylation > chlororespiration > NADH dehydrogenase-like (NDH) complex > assembly and maintenance > assembly factor (CRR1) (1); Photosynthesis > photophosphorylation > chlororespiration > NADH dehydrogenase-like (NDH) complex > assembly and maintenance > assembly factor (CRR3) (1); Photosynthesis > photophosphorylation > chlororespiration > NADH dehydrogenase-like (NDH) complex > assembly and maintenance > assembly factor (CRR6) (1); Photosynthesis > photophosphorylation > chlororespiration > NADH dehydrogenase-like (NDH) complex > assembly and maintenance > assembly factor (CRR7) (1); Photosynthesis > photophosphorylation > chlororespiration > NADH dehydrogenase-like (NDH) complex > assembly and maintenance > assembly factor (NDF5) (1); Photosynthesis > photophosphorylation > chlororespiration > NADH dehydrogenase-like (NDH) complex > assembly and maintenance > assembly factor (CRR41) (1); Photosynthesis > photophosphorylation > chlororespiration > NADH dehydrogenase-like (NDH) complex > assembly and maintenance > assembly factor (CRR42) (1)
